Hexose metabolism in Capnocytophaga endodontalis

Class: Carbohydrate metabolism. Proteins placed by automatic annotation (unreviewed entries).

Member: aldose 1-epimerase (EC 5.1.3.3). Genes: CBG49_09445 (A0A1Z4BPX6), CBG49_12005 (A0A1Z4BR93)
  alpha-D-glucose = beta-D-glucose [RHEA:10264]
